Organism: Physcomitrium patens
Source: MapMan bin assignment (MapMan store resource 542)

Genes assigned to this bin (1):
- pp3c11_22070v3.1

MapMan bin: Cell division > cell cycle organisation > metaphase to anaphase transition > Anaphase-Promoting Complex/Cyclosome (APC/C)-dependent ubiquitination > APC/C E3 ubiquitin protein ligase complex > catalytic core subcomplex > scaffold component APC2
Identifier: 13.2.4.1.1.3.1
Parent bin: Cell division > cell cycle organisation > metaphase to anaphase transition > Anaphase-Promoting Complex/Cyclosome (APC/C)-dependent ubiquitination > APC/C E3 ubiquitin protein ligase complex > catalytic core subcomplex
